EMBL GEMs Borrelia afzelii HLJ01: Glycerophospholipid metabolism
Organism: Borrelia afzelii HLJ01
27 reactions and 3 genes.
The model file names no subsystems; reactions are grouped by the subsystem or pathway that their identifiers have in BiGG, VMH, KEGG or MetaCyc, so a group may be only a fragment of its pathway.

- 2-Acyl-sn-glycero-3-phosphoethanolamine (n-C12:0) + ATP + Dodecanoate (n-C12:0) -> AMP + Phosphatidylethanolamine (didodecanoyl, n-C12:0) + Diphosphate in the cytosol. 2-acyl-glycerophospho-ethanolamine acyltransferase (n-C12:0), no gene assigned.
- 2-Acyl-sn-glycero-3-phosphoethanolamine (n-C16:0) + ATP + Hexadecanoate (n-C16:0) -> AMP + Phosphatidylethanolamine (dihexadecanoyl, n-C16:0) + Diphosphate in the cytosol. 2-acyl-glycerophospho-ethanolamine acyltransferase (n-C16:0) (EC 2.3.1.40), no gene assigned.
- 2-Acyl-sn-glycero-3-phosphoethanolamine (n-C16:1) + ATP + Hexadecenoate (n-C16:1) -> AMP + Phosphatidylethanolamine (dihexadec-9enoyl, n-C16:1) + Diphosphate in the cytosol. 2-acyl-glycerophospho-ethanolamine acyltransferase (n-C16:1), no gene assigned.
- 2-Acyl-sn-glycero-3-phosphoethanolamine (n-C18:0) + ATP + Octadecanoate (n-C18:0) -> AMP + Phosphatidylethanolamine (dioctadecanoyl, n-C18:0) + Diphosphate in the cytosol. 2-acyl-glycerophospho-ethanolamine acyltransferase (n-C18:0) (EC 2.3.1.40), no gene assigned.
- 2-Acyl-sn-glycero-3-phosphoethanolamine (n-C18:1) + ATP + Octadecenoate (n-C18:1) -> AMP + Phosphatidylethanolamine (dioctadec-11-enoyl, n-C18:1) + Diphosphate in the cytosol. 2-acyl-glycerophospho-ethanolamine acyltransferase (n-C18:1), no gene assigned.
- 1,2-Diacyl-sn-glycerol (dihexadecanoyl, n-C16:0) + ATP -> ADP + H+ + 1,2-dihexadecanoyl-sn-glycerol 3-phosphate in the cytosol. Diacylglycerol kinase (n-C16:0) (EC 2.7.1.107), no gene assigned.
- CTP + H+ + 1,2-dihexadecanoyl-sn-glycerol 3-phosphate -> CDP-1,2-dihexadecanoylglycerol + Diphosphate in the cytosol. CDP-diacylglycerol synthetase (n-C16:0) (EC 2.7.7.41), encoded by WP_004789454.1 or WP_044052028.1.
- CDP-1,2-dihexadecanoylglycerol + Myo-Inositol -> CMP + H+ + Phosphatidyl 1D myo inositol in the cytosol. CDPPT160, no gene assigned.
- Glycerol 3-phosphate + NAD+ <-> Dihydroxyacetone phosphate + H+ + NADH in the cytosol. Glycerol-3-phosphate dehydrogenase (NAD) (EC 1.1.1.94), encoded by WP_015055517.1.
- H2O + Phosphatidylethanolamine (didodecanoyl, n-C12:0) -> 2-Acyl-sn-glycero-3-phosphoethanolamine (n-C12:0) + Dodecanoate (n-C12:0) + H+ in the periplasm. Phospholipase A1 (phosphatidylethanolamine, n-C12:0) (periplasm), no gene assigned.
- H2O + Phosphatidylethanolamine (dihexadecanoyl, n-C16:0) -> 2-Acyl-sn-glycero-3-phosphoethanolamine (n-C16:0) + H+ + Hexadecanoate (n-C16:0) in the periplasm. Phospholipase A1 (phosphatidylethanolamine, n-C16:0) (periplasm) (EC 3.1.1.32), no gene assigned.
- H2O + Phosphatidylethanolamine (dihexadec-9enoyl, n-C16:1) -> 2-Acyl-sn-glycero-3-phosphoethanolamine (n-C16:1) + H+ + Hexadecenoate (n-C16:1) in the periplasm. Phospholipase A1 (phosphatidylethanolamine, n-C16:1) (periplasm), no gene assigned.
- H2O + Phosphatidylethanolamine (dioctadecanoyl, n-C18:0) -> 2-Acyl-sn-glycero-3-phosphoethanolamine (n-C18:0) + H+ + Octadecanoate (n-C18:0) in the periplasm. Phospholipase A1 (phosphatidylethanolamine, n-C18:0) (periplasm) (EC 3.1.1.32), no gene assigned.
- H2O + Phosphatidylethanolamine (dioctadec-11-enoyl, n-C18:1) -> 2-Acyl-sn-glycero-3-phosphoethanolamine (n-C18:1) + H+ + Octadecenoate (n-C18:1) in the periplasm. Phospholipase A1 (phosphatidylethanolamine, n-C18:1) (periplasm), no gene assigned.
- 5 H+ + 3 NADH + Sulfite -> 3 H2O + Hydrogen sulfide + 3 NAD+ in the cytosol. Sulfite reductase, no gene assigned.
- CDP-1,2-didodecanoylglycerol + H2O -> CMP + 2 H+ + 1,2-didodecanoyl-sn-glycerol 3-phosphate in the cytosol. CDP-Diacylglycerol pyrophostatase (n-C12:0) (EC 3.6.1.26), no gene assigned.
- CTP + H+ + 1,2-didodecanoyl-sn-glycerol 3-phosphate -> CDP-1,2-didodecanoylglycerol + Diphosphate in the cytosol. CDP-diacylglycerol synthetase (n-C12:0) (EC 2.7.7.41), encoded by WP_004789454.1 or WP_044052028.1.
- CDP-1,2-ditetradecanoylglycerol + H2O -> CMP + 2 H+ + 1,2-ditetradecanoyl-sn-glycerol 3-phosphate in the cytosol. CDP-Diacylglycerol pyrophostatase (n-C14:0) (EC 3.6.1.26), no gene assigned.
- CTP + H+ + 1,2-ditetradecanoyl-sn-glycerol 3-phosphate -> CDP-1,2-ditetradecanoylglycerol + Diphosphate in the cytosol. CDP-diacylglycerol synthetase (n-C14:0) (EC 2.7.7.41), encoded by WP_004789454.1 or WP_044052028.1.
- CDP-1,2-ditetradec-7-enoylglycerol + H2O -> CMP + 2 H+ + 1,2-ditetradec-7-enoyl-sn-glycerol 3-phosphate in the cytosol. CDP-Diacylglycerol pyrophostatase (n-C14:1) (EC 3.6.1.26), no gene assigned.
- CTP + H+ + 1,2-ditetradec-7-enoyl-sn-glycerol 3-phosphate -> CDP-1,2-ditetradec-7-enoylglycerol + Diphosphate in the cytosol. CDP-diacylglycerol synthetase (n-C14:1) (EC 2.7.7.41), encoded by WP_044052028.1.
- CDP-1,2-dihexadec-9-enoylglycerol + H2O -> CMP + 2 H+ + 1,2-dihexadec-9-enoyl-sn-glycerol 3-phosphate in the cytosol. CDP-Diacylglycerol pyrophostatase (n-C16:1) (EC 3.6.1.26), no gene assigned.
- CTP + H+ + 1,2-dihexadec-9-enoyl-sn-glycerol 3-phosphate -> CDP-1,2-dihexadec-9-enoylglycerol + Diphosphate in the cytosol. CDP-diacylglycerol synthetase (n-C16:1) (EC 2.7.7.41), encoded by WP_004789454.1 or WP_044052028.1.
- CDP-1,2-dioctadecanoylglycerol + H2O -> CMP + 2 H+ + 1,2-dioctadecanoyl-sn-glycerol 3-phosphate in the cytosol. CDP-Diacylglycerol pyrophostatase (n-C18:0) (EC 3.6.1.26), no gene assigned.
- CTP + H+ + 1,2-dioctadecanoyl-sn-glycerol 3-phosphate -> CDP-1,2-dioctadecanoylglycerol + Diphosphate in the cytosol. CDP-diacylglycerol synthetase (n-C18:0) (EC 2.7.7.41), encoded by WP_004789454.1 or WP_044052028.1.
- CDP-1,2-dioctadec-11-enoylglycerol + H2O -> CMP + 2 H+ + 1,2-dioctadec-11-enoyl-sn-glycerol 3-phosphate in the cytosol. CDP-Diacylglycerol pyrophostatase (n-C18:1) (EC 3.6.1.26), no gene assigned.
- CTP + H+ + 1,2-dioctadec-11-enoyl-sn-glycerol 3-phosphate -> CDP-1,2-dioctadec-11-enoylglycerol + Diphosphate in the cytosol. CDP-diacylglycerol synthetase (n-C18:1) (EC 2.7.7.41), encoded by WP_004789454.1 or WP_044052028.1.

Genes: WP_004789454.1, WP_044052028.1, WP_015055517.1